Organism: Sulfobacillus harzensis. Proteins placed by automatic annotation (unreviewed entries).

Sub-pathway: heme O from protoheme
Step 1 of 1: heme o synthase (EC 2.5.1.141). Genes: ctaB (HIJ39_00595, A0A7Y0L067), ctaB (HIJ39_08205, A0A7Y0L2Y5), ctaB (HIJ39_12850, A0A7Y0L4N3)
  heme b + (2E,6E)-farnesyl diphosphate + H2O = Fe(II)-heme o + diphosphate [RHEA:28070]

Pathway: heme O biosynthesis (porphyrin-containing compound metabolism) in Sulfobacillus harzensis.
